A KEGG organism pathway
Organism: Cupriavidus metallidurans (Prokaryotes > Bacteria > Betaproteobacteria > Cupriavidus)
The steps and any description are KEGG's general ones. This genome's genes are matched to them by orthology.

Reaction sequence 1:
1) Chorismate <=> 4-Hydroxybenzoate. 4-Hydroxybenzoate + Pyruvate <=> Chorismate (R01302, EC 4.1.3.40). Catalysed by chorismate lyase: ubiC (Rmet_3058).
2) 4-Hydroxybenzoate + all-trans-Polyprenyl diphosphate => 4-Hydroxy-3-polyprenylbenzoate. all-trans-Polyprenyl diphosphate + 4-Hydroxybenzoate <=> 4-Hydroxy-3-polyprenylbenzoate + Diphosphate (R05000, EC 2.5.1.39). Catalysed by 4-hydroxybenzoate polyprenyltransferase: ubiA (Rmet_2939).
3) 4-Hydroxy-3-polyprenylbenzoate => 2-Polyprenylphenol. 2-Polyprenylphenol + CO2 <=> 4-Hydroxy-3-polyprenylbenzoate (R04985, EC 4.1.1.98). Catalysed by 4-hydroxy-3-polyprenylbenzoate decarboxylase: ubiD (Rmet_2698); flavin prenyltransferase: ubiX (Rmet_3205).
4) 2-Polyprenylphenol => 2-Polyprenyl-6-hydroxyphenol. 2-Polyprenylphenol + Prephenate + Acceptor <=> 2-Polyprenyl-6-hydroxyphenol + Phenylpyruvate + CO2 + Reduced acceptor (R13439, EC 1.97.1.15). Catalysed by 2-(all-trans-polyprenyl)phenol 6-hydroxylase (prephenate) UbiU: protease (Rmet_4940); 2-(all-trans-polyprenyl)phenol 6-hydroxylase (prephenate) UbiV: protease (Rmet_4939).
5) 2-Polyprenyl-6-hydroxyphenol => 2-Polyprenyl-6-methoxyphenol. 2-Polyprenyl-6-hydroxyphenol + S-Adenosyl-L-methionine <=> 2-Polyprenyl-6-methoxyphenol + S-Adenosyl-L-homocysteine (R08769, EC 2.1.1.222). Catalysed by 2-polyprenyl-6-hydroxyphenyl methylase / 3-demethylubiquinone-9 3-methyltransferase: ubiG (Rmet_0711).
6) 2-Polyprenyl-6-methoxyphenol => 2-Methoxy-6-all-trans-polyprenyl-1,4-benzoquinol. 2-Polyprenyl-6-methoxyphenol + Prephenate + Acceptor <=> 2-Methoxy-6-all-trans-polyprenyl-1,4-benzoquinol + Phenylpyruvate + CO2 + Reduced acceptor (R13440, EC 1.97.1.15). Catalysed by 2-(all-trans-polyprenyl)phenol 6-hydroxylase (prephenate) UbiU: protease; 2-(all-trans-polyprenyl)phenol 6-hydroxylase (prephenate) UbiV: protease.
7) 2-Methoxy-6-all-trans-polyprenyl-1,4-benzoquinol => 5-Methoxy-2-methyl-3-(all-trans-polyprenyl)benzene-1,4-diol. S-Adenosyl-L-methionine + 2-Methoxy-6-all-trans-polyprenyl-1,4-benzoquinol <=> S-Adenosyl-L-homocysteine + 5-Methoxy-2-methyl-3-(all-trans-polyprenyl)benzene-1,4-diol (R09737, EC 2.1.1.201). Catalysed by demethylmenaquinone methyltransferase / 2-methoxy-6-polyprenyl-1,4-benzoquinol methylase: ubiE (Rmet_0371).
8) 5-Methoxy-2-methyl-3-(all-trans-polyprenyl)benzene-1,4-diol => 3-Demethylubiquinol. 5-Methoxy-2-methyl-3-(all-trans-polyprenyl)benzene-1,4-diol + Prephenate + Acceptor <=> 3-Demethylubiquinol + Phenylpyruvate + CO2 + Reduced acceptor (R13441, EC 1.97.1.15). Catalysed by 2-(all-trans-polyprenyl)phenol 6-hydroxylase (prephenate) UbiU: protease; 2-(all-trans-polyprenyl)phenol 6-hydroxylase (prephenate) UbiV: protease.
9) 3-Demethylubiquinol => Ubiquinol. S-Adenosyl-L-methionine + 3-Demethylubiquinol <=> S-Adenosyl-L-homocysteine + Ubiquinol (R12657, EC 2.1.1.64). Catalysed by 2-polyprenyl-6-hydroxyphenyl methylase / 3-demethylubiquinone-9 3-methyltransferase: ubiG.

Reaction sequence 2 (genes listed for only part of it):
1) Chorismate <=> 4-Hydroxybenzoate. Reaction R01302 (ubiC), as in step 1 of reaction sequence 1.
2) 4-Hydroxybenzoate + all-trans-Polyprenyl diphosphate => 4-Hydroxy-3-polyprenylbenzoate. Reaction R05000 (ubiA), as in step 2 of reaction sequence 1.
3) 4-Hydroxy-3-polyprenylbenzoate => 2-Polyprenylphenol. Reaction R04985 (ubiD, ubiX), as in step 3 of reaction sequence 1.
4) 2-Polyprenylphenol => 2-Polyprenyl-6-hydroxyphenol. Reaction R08768. No gene is listed for this step.
5) 2-Polyprenyl-6-hydroxyphenol => 2-Polyprenyl-6-methoxyphenol. Reaction R08769 (ubiG), as in step 5 of reaction sequence 1.
6) 2-Polyprenyl-6-methoxyphenol => 2-Methoxy-6-all-trans-polyprenyl-1,4-benzoquinol. 2-Polyprenyl-6-methoxyphenol + Oxygen <=> 2-Methoxy-6-all-trans-polyprenyl-1,4-benzoquinol + H2O (R12658, EC 1.14.13.-). Catalysed by 2-octaprenyl-6-methoxyphenol hydroxylase: ubiH (Rmet_0430).
7) 2-Methoxy-6-all-trans-polyprenyl-1,4-benzoquinol => 5-Methoxy-2-methyl-3-(all-trans-polyprenyl)benzene-1,4-diol. Reaction R09737 (ubiE), as in step 7 of reaction sequence 1.
8) 5-Methoxy-2-methyl-3-(all-trans-polyprenyl)benzene-1,4-diol => 3-Demethylubiquinol. 5-Methoxy-2-methyl-3-(all-trans-polyprenyl)benzene-1,4-diol + Reduced acceptor + Oxygen <=> 3-Demethylubiquinol + Acceptor + H2O (R12067, EC 1.14.99.60). Catalysed by 3-demethoxyubiquinol 3-hydroxylase: Rmet_3138.
9) 3-Demethylubiquinol => Ubiquinol. Reaction R12657 (ubiG), as in step 9 of reaction sequence 1.

Further reactions:
  Demethylmenaquinol => Menaquinol. Demethylmenaquinol + S-Adenosyl-L-methionine <=> Menaquinol + S-Adenosyl-L-homocysteine (R09736, EC 2.1.1.163). Catalysed by demethylmenaquinone methyltransferase / 2-methoxy-6-polyprenyl-1,4-benzoquinol methylase: ubiE.
  Phylloquinone => Phylloquinol. Phylloquinone + NADH + H+ <=> Phylloquinol + NAD+ (R03816, EC 1.6.5.2). Catalysed by NAD(P)H dehydrogenase (quinone): Rmet_4021; NAD(P)H dehydrogenase (quinone): wrbA (Rmet_1130), wrbA (Rmet_4096).
  Links 2-Polyprenyl-3-methyl-6-methoxy-1,4-benzoquinone and 2-Polyprenyl-3-methyl-5-hydroxy-6-methoxy-1,4-benzoquinone. 2-Polyprenyl-3-methyl-6-methoxy-1,4-benzoquinone + Reduced acceptor + Oxygen <=> 2-Polyprenyl-3-methyl-5-hydroxy-6-methoxy-1,4-benzoquinone + Acceptor + H2O (R08775, EC 1.14.13.-). Catalysed by 3-demethoxyubiquinol 3-hydroxylase: Rmet_3138.
  Menaquinone => Menaquinol. Menaquinone + H+ + NADH <=> Menaquinol + NAD+ (R02964, EC 1.6.5.2). Catalysed by NAD(P)H dehydrogenase (quinone): Rmet_4021; NAD(P)H dehydrogenase (quinone): wrbA.
  3-(4-Hydroxyphenyl)pyruvate => Homogentisate. 3-(4-Hydroxyphenyl)pyruvate + Oxygen <=> Homogentisate + CO2 (R02521, EC 1.13.11.27). Catalysed by 4-hydroxyphenylpyruvate dioxygenase: Rmet_4925.
  4-Hydroxybenzoyl-CoA => 4-Hydroxybenzoate. 4-Hydroxybenzoyl-CoA + H2O <=> 4-Hydroxybenzoate + CoA (R01301, EC 3.1.2.23). Catalysed by 4-hydroxybenzoyl-CoA thioesterase: Rmet_2197.
  2-Polyprenyl-6-methoxyphenol + Oxygen <=> 2-Polyprenyl-6-methoxy-1,4-benzoquinone + H2O (R08773, EC 1.14.13.-). Catalysed by 2-octaprenyl-6-methoxyphenol hydroxylase: ubiH.
  2-Polyprenyl-6-methoxy-1,4-benzoquinone + S-Adenosyl-L-methionine <=> 2-Polyprenyl-3-methyl-6-methoxy-1,4-benzoquinone + S-Adenosyl-L-homocysteine (R08774). Catalysed by demethylmenaquinone methyltransferase / 2-methoxy-6-polyprenyl-1,4-benzoquinol methylase: ubiE.

Other genes on the map:
  Rmet_4938: conserved hypothetical protein [K24843]

Compounds on the reference map, across all species:
L-Tyrosine; 4-Hydroxybenzoate; p-Coumaroyl-CoA; Chorismate; Geranyl diphosphate; Geranylgeranyl diphosphate; Ubiquinol; Ubiquinone; trans-Cinnamate; Homogentisate; 4-Coumarate; Menaquinone; Isochorismate; 3-(4-Hydroxyphenyl)pyruvate; Phylloquinone; alpha-Tocopherol; gamma-Tocopherol; 2-Succinylbenzoate; 4-Hydroxybenzoyl-CoA; 2-Succinylbenzoyl-CoA; Phylloquinol; 1,4-Dihydroxy-2-naphthoate; (R)-3-(4-Hydroxyphenyl)lactate; 4-(beta-D-Glucosyloxy)benzoate; all-trans-Nonaprenyl diphosphate; Phytyl diphosphate; 2-Polyprenylphenol; (1R,6R)-6-Hydroxy-2-succinylcyclohexa-2,4-diene-1-carboxylate; Menaquinol; all-trans-Polyprenyl diphosphate; 4-Hydroxy-3-polyprenylbenzoate; Vitamin K1 epoxide; Spirodilactone; Geranylhydroquinone; 2-Phytyl-1,4-naphthoquinone; delta-Tocopherol; beta-Tocopherol; alpha-Tocotrienol; beta-Tocotrienol; gamma-Tocotrienol; delta-Tocotrienol; 1,4-Dihydroxy-2-naphthoyl-CoA; 2-Methyl-6-phytylquinol; 2,3-Dimethyl-5-phytylquinol; 2-Succinyl-5-enolpyruvyl-6-hydroxy-3-cyclohexene-1-carboxylate; Plastoquinol-9; Futalosine; Dehypoxanthine futalosine; Cyclic dehypoxanthine futalosine; 1,4-Dihydroxy-6-naphthoate; Shikonin; 2-Polyprenyl-6-hydroxyphenol; 2-Polyprenyl-6-methoxyphenol; 3,4-Dihydroxy-5-polyprenylbenzoate; 3-Methoxy-4-hydroxy-5-polyprenylbenzoate; 2-Polyprenyl-3-methyl-6-methoxy-1,4-benzoquinone; 2-Polyprenyl-3-methyl-5-hydroxy-6-methoxy-1,4-benzoquinone; 2-Methyl-6-solanyl-1,4-benzoquinol; Geranyl-hydroxybenzoate; 3''-Hydroxy-geranylhydroquinone; Deoxyshikonin; Dihydroechinofuran; Dihydroshikonofuran; Demethylmenaquinol; 2-Methoxy-6-all-trans-polyprenyl-1,4-benzoquinol; 5-Methoxy-2-methyl-3-(all-trans-polyprenyl)benzene-1,4-diol; 2,3-Epoxymenaquinone; 6-Geranylgeranyl-2-methylbenzene-1,4-diol; 6-Geranylgeranyl-2,3-dimethylbenzene-1,4-diol; 3-[(1-Carboxyvinyl)oxy]benzoate; 6-Amino-6-deoxyfutalosine; Demethylphylloquinol; 3-Demethylubiquinol; 2-Carboxy-1,4-naphthoquinone

The pathway described above: Ubiquinone and other terpenoid-quinone biosynthesis - Cupriavidus metallidurans
KEGG pathway rme00130
Class: Metabolism > Metabolism of cofactors and vitamins

Ubiquinone (UQ), also called coenzyme Q, and plastoquinone (PQ) are electron carriers in oxidative phosphorylation and photosynthesis, respectively. The quinoid nucleus of ubiquinone is derived from the shikimate pathway; 4-hydroxybenzoate is directly formed from chorismate in bacteria, while it can be formed from either chorismate or tyrosine in yeast. The following biosynthesis of terpenoid moiety involves reactions of prenylation, decarboxylation, and three hydroxylations alternating with three methylations. The order of these reactions are somewhat different between bacteria and yeast. Phylloquinone (vitamin K1), menaquinone (vitamin K2), and tocopherol (vitamin E) are fat-soluble vitamins. Phylloquinone is a compound present in all photosynthetic plants serving as a cofactor for photosystem I-mediated electron transport. Menaquinone is an obligatory component of the electron-transfer pathway in bacteria.

Modules complete in this genome:
  Ubiquinone biosynthesis, O2-independent, prokaryotes, chorismate (+ polyprenyl-PP) => ubiquinol (M00989)

Related pathways:
  Oxidative phosphorylation; Phenylalanine, tyrosine and tryptophan biosynthesis; Terpenoid backbone biosynthesis
